EMBL GEMs Streptomyces monomycini NRRL B 24309: Murein Recycling
Organism: Streptomyces monomycini NRRL B 24309
20 reactions and 14 genes.
The model file names no subsystems; reactions are grouped by the subsystem or pathway that their identifiers have in BiGG, VMH, KEGG or MetaCyc, so a group may be only a fragment of its pathway.

1. D-alanine-D-alanine dipeptidase (ALAALAD), EC 3.4.13.22
   D-Alanyl-D-alanine + H2O -> 2 D-Alanine  (cytosol)
   Genes: WP_030019662.1 or WP_078624622.1

2. Murein D,D-endopeptidase (murein5px4p) (periplasm) (MDDEP3pp)
   H2O + Two disacharide linked murein units, pentapeptide crosslinked tetrapeptide (A2pm->D-ala) (middle of chain) -> Two linked disacharide pentapeptide and tetrapeptide murein units (uncrosslinked, middle of chain)  (periplasm)
   Genes: WP_030024593.1 or WP_078624125.1

3. Murein D,D-endopeptidase (murein4px4px4p) (periplasm) (MDDEP4pp)
   H2O + Three disacharide linked murein units (tetrapeptide crosslinked tetrapeptide (A2pm->D-ala) & tetrapeptide corsslinked tetrapeptide (A2pm->D-ala)) (middle of chain) -> Three disacharide linked murein units (tetrapeptide crosslinked tetrapeptide (A2pm->D-ala), one uncrosslinked tetrapaptide) (middle of chain)  (periplasm)
   Genes: WP_030024593.1 or WP_078624125.1

4. Murein lytic transglycosylase (murein4px4p4p) (periplasm) (MLTGY4pp)
   Three disacharide linked murein units (tetrapeptide crosslinked tetrapeptide (A2pm->D-ala), one uncrosslinked tetrapaptide) (middle of chain) -> N-Acetyl-D-glucosamine(anhydrous)N-Acetylmuramyl-tetrapeptide + Two disacharide linked murein units, tetrapeptide corsslinked tetrapeptide (A2pm->D-ala) (middle of chain)  (periplasm)
   Genes: WP_030017708.1 or WP_030021084.1

5. GlcNAc-anhMurNAc tetrapeptide transport in via proton symport (periplasm) (AGM4Pt2pp)
   N-Acetyl-D-glucosamine(anhydrous)N-Acetylmuramyl-tetrapeptide [periplasm] + H+ [periplasm] -> N-Acetyl-D-glucosamine(anhydrous)N-Acetylmuramyl-tetrapeptide [cytosol] + H+ [cytosol]

6. N-Acetyl-D-glucosamine(anhydrous)N-Acetylmuramyl-tetrapeptide amidase (AGM4PA)
   N-Acetyl-D-glucosamine(anhydrous)N-Acetylmuramyl-tetrapeptide + H2O -> L-alanine-D-glutamate-meso-2,6-diaminoheptanedioate-D-alanine + N-Acetyl-D-glucosamine(anhydrous)N-Acetylmuramic acid  (cytosol)

7. Tetrapeptide L,D-carboxypeptidase (4PCP)
   L-alanine-D-glutamate-meso-2,6-diaminoheptanedioate-D-alanine + H2O -> L-alanine-D-glutamate-meso-2,6-diaminoheptanedioate + D-Alanine  (cytosol)

8. UDP-N-acetylmuramate:L-alanyl-gamma-D-glutamyl-meso-diaminopimelate ligase (UM3PL)
   L-alanine-D-glutamate-meso-2,6-diaminoheptanedioate + ATP + UDP-N-acetylmuramate -> ADP + H+ + Phosphate + UDP-N-acetylmuramoyl-L-alanyl-D-gamma-glutamyl-meso-2,6-diaminopimelate  (cytosol)

9. N-Acetyl-D-glucosamine(anhydrous)N-Acetylmuramyl beta -1,4-N-acetylglucosaminidase (AGMH)
   N-Acetyl-D-glucosamine(anhydrous)N-Acetylmuramic acid + H2O -> N-Acetyl-D-glucosamine + 1,6-anhydrous-N-Acetylmuramate  (cytosol)
   Genes: WP_030018551.1 or WP_030018921.1 or WP_050502361.1

10. N-acetylglucosamine kinase (ACGAMK), EC 2.7.1.59
   N-Acetyl-D-glucosamine + ATP -> N-Acetyl-D-glucosamine 6-phosphate + ADP + H+  (cytosol)

11. 1,6-anhydrous-N-Acetylmuramate kinase (ANHMK)
   1,6-anhydrous-N-Acetylmuramate + ATP + H2O -> N-acetylmuramate 6-phosphate + ADP + H+  (cytosol)

12. N-Acetyl-D-glucosamine(anhydrous)N-Acetylmuramyl-tetrapeptide beta -1,4-N-acetylglucosaminidase (AGM4PH)
   N-Acetyl-D-glucosamine(anhydrous)N-Acetylmuramyl-tetrapeptide + H2O -> N-Acetyl-D-glucosamine + 1,6-anhydrous-N-Acetylmuramyl-tetrapeptide  (cytosol)
   Genes: WP_030018551.1 or WP_030018921.1 or WP_050502361.1

13. Anhydrous-N-Acetylmuramyl-tetrapeptide L,D-carboxypeptidase (AM4PCP)
   1,6-anhydrous-N-Acetylmuramyl-tetrapeptide + H2O -> D-Alanine + 1,6-anhydrous-N-Acetylmuramyl-tripeptide  (cytosol)

14. Anhydrous-N-Acetylmuramyl-tripeptide amidase (AM3PA)
   1,6-anhydrous-N-Acetylmuramyl-tripeptide + H2O -> L-alanine-D-glutamate-meso-2,6-diaminoheptanedioate + 1,6-anhydrous-N-Acetylmuramate  (cytosol)

15. Murein D,D-endopeptidase (murein4px4p) (periplasm) (MDDEP1pp)
   H2O + Two disacharide linked murein units, tetrapeptide corsslinked tetrapeptide (A2pm->D-ala) (middle of chain) -> Two linked disacharide tetrapeptide murein units (uncrosslinked, middle of chain)  (periplasm)
   Genes: WP_030024593.1 or WP_078624125.1

16. Murein lytic transglycosylase (murein4p4p) (periplasm) (MLTGY1pp)
   Two linked disacharide tetrapeptide murein units (uncrosslinked, middle of chain) -> 2 N-Acetyl-D-glucosamine(anhydrous)N-Acetylmuramyl-tetrapeptide  (periplasm)
   Genes: WP_030017708.1 or WP_030021084.1

17. Murein L,D-endopeptidase (murein5px3p) (periplasm) (MLDEP2pp)
   H2O + Two disacharide linked murein units, pentapeptide corsslinked tripeptide (A2pm->A2pm) (middle of chain) -> Two linked disacharide pentapeptide and tripeptide murein units (uncrosslinked, middle of chain)  (periplasm)
   Genes: WP_030018274.1 or WP_030021205.1 or WP_030021207.1 or WP_030023050.1 or WP_030025324.1

18. Murein lytic transglycosylase (murein4p3p) (periplasm) (MLTGY2pp)
   Two linked disacharide tetrapeptide and tripeptide murein units (uncrosslinked, middle of chain) -> N-Acetyl-D-glucosamine(anhydrous)N-Acetylmuramyl-tripeptide + N-Acetyl-D-glucosamine(anhydrous)N-Acetylmuramyl-tetrapeptide  (periplasm)
   Genes: WP_030017708.1 or WP_030021084.1

19. N-Acetyl-D-glucosamine(anhydrous)N-Acetylmuramyl-tripeptide amidase (periplasm) (AGM3PApp)
   N-Acetyl-D-glucosamine(anhydrous)N-Acetylmuramyl-tripeptide + H2O -> L-alanine-D-glutamate-meso-2,6-diaminoheptanedioate + N-Acetyl-D-glucosamine(anhydrous)N-Acetylmuramic acid  (periplasm)

20. GlcNAc-anhMurNAc transport in via proton symport (periplasm) (AGMt2pp)
   N-Acetyl-D-glucosamine(anhydrous)N-Acetylmuramic acid [periplasm] + H+ [periplasm] -> N-Acetyl-D-glucosamine(anhydrous)N-Acetylmuramic acid [cytosol] + H+ [cytosol]

Genes: WP_030018551.1, WP_030018921.1, WP_050502361.1, WP_030019662.1, WP_078624622.1, WP_030024593.1, WP_078624125.1, WP_030018274.1, WP_030021205.1, WP_030021207.1, WP_030023050.1, WP_030025324.1, WP_030017708.1, WP_030021084.1